Organism: Aptenodytes forsteri. Proteins placed by automatic annotation (unreviewed entries).

Sub-pathway: alpha-D-mannose 1-phosphate from D-fructose 6-phosphate
Step 1 of 2: mannose-6-phosphate isomerase (EC 5.3.1.8). Genes: AS27_06999 (A0A087R1A9)
  D-mannose 6-phosphate = D-fructose 6-phosphate [RHEA:12356]
Step 2 of 2: phosphomannomutase (EC 5.4.2.8). Genes: AS27_07148 (A0A087QIG3), AS27_07916 (A0A087QLU8)
  alpha-D-mannose 1-phosphate = D-mannose 6-phosphate [RHEA:11140]

Pathway: GDP-alpha-D-mannose biosynthesis (nucleotide-sugar biosynthesis) in Aptenodytes forsteri.
